Transport, Inner Membrane in Lactobacillus manihotivorans DSM 13343 JCM 12514
Subsystem of EMBL GEMs Lactobacillus manihotivorans DSM 13343 JCM 12514, a genome-scale metabolic model of Lactobacillus manihotivorans DSM 13343 JCM 12514. It holds 74 reactions and 34 genes.
The model file names no subsystems; reactions are grouped by the subsystem or pathway that their identifiers have in BiGG, VMH, KEGG or MetaCyc, so a group may be only a fragment of its pathway.

1. 1,2 diacylglycerol transport via flipping (periplasm to cytoplasm, n-C12:0)
   1,2-Diacyl-sn-glycerol (didodecanoyl, n-C12:0) [periplasm] => 1,2-Diacyl-sn-glycerol (didodecanoyl, n-C12:0) [cytosol]

2. 1,2 diacylglycerol transport via flipping (periplasm to cytoplasm, n-C14:0)
   1,2-Diacyl-sn-glycerol (ditetradecanoyl, n-C14:0) [periplasm] => 1,2-Diacyl-sn-glycerol (ditetradecanoyl, n-C14:0) [cytosol]

3. 1,2 diacylglycerol transport via flipping (periplasm to cytoplasm, n-C14:1)
   1,2-Diacyl-sn-glycerol (ditetradec-7-enoyl, n-C14:1) [periplasm] => 1,2-Diacyl-sn-glycerol (ditetradec-7-enoyl, n-C14:1) [cytosol]

4. 1,2 diacylglycerol transport via flipping (periplasm to cytoplasm, n-C16:0)
   1,2-Diacyl-sn-glycerol (dihexadecanoyl, n-C16:0) [periplasm] => 1,2-Diacyl-sn-glycerol (dihexadecanoyl, n-C16:0) [cytosol]

5. 1,2 diacylglycerol transport via flipping (periplasm to cytoplasm, n-C18:0)
   1,2-Diacyl-sn-glycerol (dioctadecanoyl, n-C18:0) [periplasm] => 1,2-Diacyl-sn-glycerol (dioctadecanoyl, n-C18:0) [cytosol]

6. 1,2 diacylglycerol transport via flipping (periplasm to cytoplasm, n-C18:1)
   1,2-Diacyl-sn-glycerol (dioctadec-11-enoyl, n-C18:1) [periplasm] => 1,2-Diacyl-sn-glycerol (dioctadec-11-enoyl, n-C18:1) [cytosol]

7. 2-Acyl-sn-glycero-3-phosphoethanolamine (n-C12:0) transporter via facilitated diffusion (periplasm)
   2-Acyl-sn-glycero-3-phosphoethanolamine (n-C12:0) [periplasm] => 2-Acyl-sn-glycero-3-phosphoethanolamine (n-C12:0) [cytosol]

8. 2-Acyl-sn-glycero-3-phosphoethanolamine (n-C14:0) transporter via facilitated diffusion (periplasm)
   2-Acyl-sn-glycero-3-phosphoethanolamine (n-C14:0) [periplasm] => 2-Acyl-sn-glycero-3-phosphoethanolamine (n-C14:0) [cytosol]

9. 2-Acyl-sn-glycero-3-phosphoethanolamine (n-C14:1) transporter via facilitated diffusion (periplasm)
   2-Acyl-sn-glycero-3-phosphoethanolamine (n-C14:1) [periplasm] => 2-Acyl-sn-glycero-3-phosphoethanolamine (n-C14:1) [cytosol]

10. 2-Acyl-sn-glycero-3-phosphoethanolamine (n-C16:0) transporter via facilitated diffusion (periplasm)
   2-Acyl-sn-glycero-3-phosphoethanolamine (n-C16:0) [periplasm] => 2-Acyl-sn-glycero-3-phosphoethanolamine (n-C16:0) [cytosol]

11. 2-Acyl-sn-glycero-3-phosphoethanolamine (n-C18:0) transporter via facilitated diffusion (periplasm)
   2-Acyl-sn-glycero-3-phosphoethanolamine (n-C18:0) [periplasm] => 2-Acyl-sn-glycero-3-phosphoethanolamine (n-C18:0) [cytosol]

12. 2-Acyl-sn-glycero-3-phosphoethanolamine (n-C18:1) transporter via facilitated diffusion (periplasm)
   2-Acyl-sn-glycero-3-phosphoethanolamine (n-C18:1) [periplasm] => 2-Acyl-sn-glycero-3-phosphoethanolamine (n-C18:1) [cytosol]

13. 2-Acyl-sn-glycero-3-phosphoglycerol (n-C12:0) transporter via facilitated diffusion (periplasm)
   2-Acyl-sn-glycero-3-phosphoglycerol (n-C12:0) [periplasm] => 2-Acyl-sn-glycero-3-phosphoglycerol (n-C12:0) [cytosol]

14. 2-Acyl-sn-glycero-3-phosphoglycerol (n-C14:0) transporter via facilitated diffusion (periplasm)
   2-Acyl-sn-glycero-3-phosphoglycerol (n-C14:0) [periplasm] => 2-Acyl-sn-glycero-3-phosphoglycerol (n-C14:0) [cytosol]

15. 2-Acyl-sn-glycero-3-phosphoglycerol (n-C16:0) transporter via facilitated diffusion (periplasm)
   2-Acyl-sn-glycero-3-phosphoglycerol (n-C16:0) [periplasm] => 2-Acyl-sn-glycero-3-phosphoglycerol (n-C16:0) [cytosol]

16. 2-Acyl-sn-glycero-3-phosphoglycerol (n-C16:1) transporter via facilitated diffusion (periplasm)
   2-Acyl-sn-glycero-3-phosphoglycerol (n-C16:1) [periplasm] => 2-Acyl-sn-glycero-3-phosphoglycerol (n-C16:1) [cytosol]

17. 2-Acyl-sn-glycero-3-phosphoglycerol (n-C18:0) transporter via facilitated diffusion (periplasm)
   2-Acyl-sn-glycero-3-phosphoglycerol (n-C18:0) [periplasm] => 2-Acyl-sn-glycero-3-phosphoglycerol (n-C18:0) [cytosol]

18. 2-Acyl-sn-glycero-3-phosphoglycerol (n-C18:1) transporter via facilitated diffusion (periplasm)
   2-Acyl-sn-glycero-3-phosphoglycerol (n-C18:1) [periplasm] => 2-Acyl-sn-glycero-3-phosphoglycerol (n-C18:1) [cytosol]

19. 4 hydroxyphenylacetate transport in via proton symport periplasm
   H+ [periplasm] + 4-Hydroxyphenylacetate [periplasm] => H+ [cytosol] + 4-Hydroxyphenylacetate [cytosol]
   Genes: WP_054716440.1

20. N-acetylmuramate transport via PEP:Pyr PTS (periplasm)
   Phosphoenolpyruvate [cytosol] + N-Acetylmuramate [periplasm] => N-acetylmuramate 6-phosphate [cytosol] + Pyruvate [cytosol]

21. Adenine transport via proton symport (reversible) (periplasm)
   Adenine [periplasm] + H+ [periplasm] <=> Adenine [cytosol] + H+ [cytosol]
   Genes: WP_054716665.1

22. L-alanine transport in via proton symport (periplasm)
   L-Alanine [periplasm] + H+ [periplasm] => L-Alanine [cytosol] + H+ [cytosol]
   Genes: WP_056963068.1 or WP_056964734.1 or WP_056965007.1

23. L-arginine transport out via proton antiport (cytoplasm to periplasm)
   L-Arginine [cytosol] + H+ [periplasm] => H+ [cytosol] + L-Arginine [periplasm]
   Genes: WP_056963109.1

24. Beta-alanine transport in via proton symport (periplasm)
   Beta-Alanine [periplasm] + H+ [periplasm] => Beta-Alanine [cytosol] + H+ [cytosol]
   Genes: WP_056963068.1 or WP_056964734.1 or WP_056965007.1

25. Benzyl alcohol transport in via proton symport (periplasm)
   H+ [periplasm] + Benzyl alcohol [periplasm] => H+ [cytosol] + Benzyl alcohol [cytosol]

26. Calcium transport via ABC system (periplasm), EC 3.6.3.8
   ATP [cytosol] + H2O [cytosol] + Calcium [periplasm] => ADP [cytosol] + Calcium [cytosol] + H+ [cytosol] + Phosphate [cytosol]
   Genes: WP_056962927.1 or WP_056964322.1

27. Cellobiose transport via PEPPyr PTS
   Phosphoenolpyruvate [cytosol] + Cellobiose [extracellular space] => Pyruvate [cytosol] + 6pgg c [cytosol]
   Genes: (WP_054715001.1 and WP_056962541.1 and WP_056963406.1) or (WP_054715001.1 and WP_056962541.1 and WP_056963203.1 and WP_056963368.1 and WP_056963406.1)

28. D-alanine transport in via proton symport (periplasm)
   D-Alanine [periplasm] + H+ [periplasm] => D-Alanine [cytosol] + H+ [cytosol]
   Genes: WP_056963068.1 or WP_056964734.1 or WP_056965007.1

29. D-arabinose transport via proton antiport (periplasm)
   H+ [periplasm] + D Arabinose [cytosol] => H+ [cytosol] + D Arabinose [periplasm]
   Genes: WP_056963080.1 or WP_056963331.1

30. D-serine transport in via proton symport (periplasm)
   H+ [periplasm] + D-Serine [periplasm] => H+ [cytosol] + D-Serine [cytosol]
   Genes: WP_056963068.1 or WP_056964734.1 or WP_056965007.1

31. Enterochelin transport2 via ABC system periplasm
   ATP [cytosol] + Enterochelin [cytosol] + H2O [cytosol] => ADP [cytosol] + H+ [cytosol] + Phosphate [cytosol] + Enterochelin [periplasm]
   Genes: WP_056962601.1

32. D-galactonate transport via proton symport (periplasm)
   D-Galactonate [periplasm] + H+ [periplasm] => D-Galactonate [cytosol] + H+ [cytosol]
   Genes: WP_054716201.1

33. D-glucuronate transport via proton symport, reversible (periplasm)
   D-Glucuronate [periplasm] + H+ [periplasm] <=> D-Glucuronate [cytosol] + H+ [cytosol]
   Genes: WP_056962646.1

34. Glycine transport in via proton symport (periplasm)
   Glycine [periplasm] + H+ [periplasm] => Glycine [cytosol] + H+ [cytosol]
   Genes: WP_056963068.1 or WP_056964734.1 or WP_056965007.1

35. H2O transport via diffusion (periplasm)
   H2O [periplasm] <=> H2O [cytosol]
   Genes: WP_054714325.1 (can also be spontaneous)

36. Ammonium transport out via K+ antiport (periplasm)
   Potassium [cytosol] + Ammonium [periplasm] => Ammonium [cytosol] + Potassium [periplasm]

37. Phosphatidate transport via ABC system (n-C12:0, periplasm)
   ATP [cytosol] + H2O [cytosol] + 1,2-didodecanoyl-sn-glycerol 3-phosphate [cytosol] => ADP [cytosol] + H+ [cytosol] + Phosphate [cytosol] + 1,2-didodecanoyl-sn-glycerol 3-phosphate [periplasm]
   Genes: WP_056962464.1 or WP_056964851.1 or WP_082611658.1

38. Phosphatidate transport via ABC system (n-C14:0, periplasm)
   ATP [cytosol] + H2O [cytosol] + 1,2-ditetradecanoyl-sn-glycerol 3-phosphate [cytosol] => ADP [cytosol] + H+ [cytosol] + Phosphate [cytosol] + 1,2-ditetradecanoyl-sn-glycerol 3-phosphate [periplasm]
   Genes: WP_056962464.1 or WP_056964851.1 or WP_082611658.1

39. Phosphatidate transport via ABC system (n-C14:1, periplasm)
   ATP [cytosol] + H2O [cytosol] + 1,2-ditetradec-7-enoyl-sn-glycerol 3-phosphate [cytosol] => ADP [cytosol] + H+ [cytosol] + Phosphate [cytosol] + 1,2-ditetradec-7-enoyl-sn-glycerol 3-phosphate [periplasm]
   Genes: WP_056962464.1 or WP_056964851.1 or WP_082611658.1

40. Phosphatidate transport via ABC system (n-C16:0, periplasm)
   ATP [cytosol] + H2O [cytosol] + 1,2-dihexadecanoyl-sn-glycerol 3-phosphate [cytosol] => ADP [cytosol] + H+ [cytosol] + Phosphate [cytosol] + 1,2-dihexadecanoyl-sn-glycerol 3-phosphate [periplasm]
   Genes: WP_056962464.1 or WP_056964851.1 or WP_082611658.1

41. Phosphatidate transport via ABC system (n-C18:0, periplasm)
   ATP [cytosol] + H2O [cytosol] + 1,2-dioctadecanoyl-sn-glycerol 3-phosphate [cytosol] => ADP [cytosol] + H+ [cytosol] + Phosphate [cytosol] + 1,2-dioctadecanoyl-sn-glycerol 3-phosphate [periplasm]
   Genes: WP_056962464.1 or WP_056964851.1 or WP_082611658.1

42. Phosphatidate transport via ABC system (n-C18:1, periplasm)
   ATP [cytosol] + H2O [cytosol] + 1,2-dioctadec-11-enoyl-sn-glycerol 3-phosphate [cytosol] => ADP [cytosol] + H+ [cytosol] + Phosphate [cytosol] + 1,2-dioctadec-11-enoyl-sn-glycerol 3-phosphate [periplasm]
   Genes: WP_056962464.1 or WP_056964851.1 or WP_082611658.1

43. Phosphatidylethanolamine transport via ABC system (n-C12:0, periplasm)
   ATP [cytosol] + H2O [cytosol] + Phosphatidylethanolamine (didodecanoyl, n-C12:0) [cytosol] => ADP [cytosol] + H+ [cytosol] + Phosphate [cytosol] + Phosphatidylethanolamine (didodecanoyl, n-C12:0) [periplasm]
   Genes: WP_056962464.1 or WP_056964851.1 or WP_082611658.1

44. Phosphatidylethanolamine transport via ABC system (n-C14:0, periplasm)
   ATP [cytosol] + H2O [cytosol] + Phosphatidylethanolamine (ditetradecanoyl, n-C14:0) [cytosol] => ADP [cytosol] + H+ [cytosol] + Phosphate [cytosol] + Phosphatidylethanolamine (ditetradecanoyl, n-C14:0) [periplasm]
   Genes: WP_056962464.1 or WP_056964851.1 or WP_082611658.1

45. Phosphatidylethanolamine transport via ABC system (n-C14:1, periplasm)
   ATP [cytosol] + H2O [cytosol] + Phosphatidylethanolamine (ditetradec-7-enoyl, n-C14:1) [cytosol] => ADP [cytosol] + H+ [cytosol] + Phosphate [cytosol] + Phosphatidylethanolamine (ditetradec-7-enoyl, n-C14:1) [periplasm]
   Genes: WP_056962464.1 or WP_056964851.1 or WP_082611658.1

46. Phosphatidylethanolamine transport via ABC system (n-C16:0, periplasm)
   ATP [cytosol] + H2O [cytosol] + Phosphatidylethanolamine (dihexadecanoyl, n-C16:0) [cytosol] => ADP [cytosol] + H+ [cytosol] + Phosphate [cytosol] + Phosphatidylethanolamine (dihexadecanoyl, n-C16:0) [periplasm]
   Genes: WP_056962464.1 or WP_056964851.1 or WP_082611658.1

47. Phosphatidylethanolamine transport via ABC system (n-C18:0, periplasm)
   ATP [cytosol] + H2O [cytosol] + Phosphatidylethanolamine (dioctadecanoyl, n-C18:0) [cytosol] => ADP [cytosol] + H+ [cytosol] + Phosphate [cytosol] + Phosphatidylethanolamine (dioctadecanoyl, n-C18:0) [periplasm]
   Genes: WP_056962464.1 or WP_056964851.1 or WP_082611658.1

48. Phosphatidylethanolamine transport via ABC system (n-C18:1, periplasm)
   ATP [cytosol] + H2O [cytosol] + Phosphatidylethanolamine (dioctadec-11-enoyl, n-C18:1) [cytosol] => ADP [cytosol] + H+ [cytosol] + Phosphate [cytosol] + Phosphatidylethanolamine (dioctadec-11-enoyl, n-C18:1) [periplasm]
   Genes: WP_056962464.1 or WP_056964851.1 or WP_082611658.1

49. Phosphatidylglycerophosphate transport via ABC system (n-C12:0, periplasm)
   ATP [cytosol] + H2O [cytosol] + Phosphatidylglycerophosphate (didodecanoyl, n-C12:0) [cytosol] => ADP [cytosol] + H+ [cytosol] + Phosphate [cytosol] + Phosphatidylglycerophosphate (didodecanoyl, n-C12:0) [periplasm]
   Genes: WP_056962464.1 or WP_056964851.1 or WP_082611658.1

50. Phosphatidylglycerophosphate transport via ABC system (n-C14:0, periplasm)
   ATP [cytosol] + H2O [cytosol] + Phosphatidylglycerophosphate (ditetradecanoyl, n-C14:0) [cytosol] => ADP [cytosol] + H+ [cytosol] + Phosphate [cytosol] + Phosphatidylglycerophosphate (ditetradecanoyl, n-C14:0) [periplasm]
   Genes: WP_056962464.1 or WP_056964851.1 or WP_082611658.1

51. Phosphatidylglycerophosphate transport via ABC system (n-C16:0, periplasm)
   ATP [cytosol] + H2O [cytosol] + Phosphatidylglycerophosphate (dihexadecanoyl, n-C16:0) [cytosol] => ADP [cytosol] + H+ [cytosol] + Phosphate [cytosol] + Phosphatidylglycerophosphate (dihexadecanoyl, n-C16:0) [periplasm]
   Genes: WP_056962464.1 or WP_056964851.1 or WP_082611658.1

52. Phosphatidylglycerophosphate transport via ABC system (n-C16:1, periplasm)
   ATP [cytosol] + H2O [cytosol] + Phosphatidylglycerophosphate (dihexadec-9-enoyl, n-C16:1) [cytosol] => ADP [cytosol] + H+ [cytosol] + Phosphate [cytosol] + Phosphatidylglycerophosphate (dihexadec-9-enoyl, n-C16:1) [periplasm]
   Genes: WP_056962464.1 or WP_056964851.1 or WP_082611658.1

53. Phosphatidylglycerophosphate transport via ABC system (n-C18:0, periplasm)
   ATP [cytosol] + H2O [cytosol] + Phosphatidylglycerophosphate (dioctadecanoyl, n-C18:0) [cytosol] => ADP [cytosol] + H+ [cytosol] + Phosphate [cytosol] + Phosphatidylglycerophosphate (dioctadecanoyl, n-C18:0) [periplasm]
   Genes: WP_056962464.1 or WP_056964851.1 or WP_082611658.1

54. Phosphatidylglycerophosphate transport via ABC system (n-C18:1, periplasm)
   ATP [cytosol] + H2O [cytosol] + Phosphatidylglycerophosphate (dioctadec-11-enoyl, n-C18:1) [cytosol] => ADP [cytosol] + H+ [cytosol] + Phosphate [cytosol] + Phosphatidylglycerophosphate (dioctadec-11-enoyl, n-C18:1) [periplasm]
   Genes: WP_056962464.1 or WP_056964851.1 or WP_082611658.1

55. Putrescine transport via ABC system (periplasm), EC 3.6.3.31
   ATP [cytosol] + H2O [cytosol] + Putrescine [periplasm] => ADP [cytosol] + H+ [cytosol] + Phosphate [cytosol] + Putrescine [cytosol]
   Genes: WP_054716827.1

56. Salmochelin S4 transport via ABC system periplasm
   ATP [cytosol] + H2O [cytosol] + Salmochelin-S4 [cytosol] => ADP [cytosol] + H+ [cytosol] + Phosphate [cytosol] + Salmochelin-S4 [periplasm]
   Genes: WP_056962601.1

57. L-serine reversible transport via proton symport (periplasm)
   H+ [periplasm] + L-Serine [periplasm] <=> H+ [cytosol] + L-Serine [cytosol]

58. L-serine via sodium symport (periplasm)
   Sodium [periplasm] + L-Serine [periplasm] => Sodium [cytosol] + L-Serine [cytosol]
   Genes: WP_056964650.1

59. L-threonine reversible transport via proton symport (periplasm)
   H+ [periplasm] + L-Threonine [periplasm] <=> H+ [cytosol] + L-Threonine [cytosol]

60. L-threonine  via sodium symport (periplasm)
   Sodium [periplasm] + L-Threonine [periplasm] => Sodium [cytosol] + L-Threonine [cytosol]
   Genes: WP_056964650.1

61. Trehalose transport via PEP:Pyr PTS (periplasm), EC 2.7.1.69
   Phosphoenolpyruvate [cytosol] + Trehalose [periplasm] => Pyruvate [cytosol] + Alpha,alpha'-Trehalose 6-phosphate [cytosol]
   Genes: WP_056963958.1

62. L-arabinose transport via ABC system (periplasm), EC 3.6.3.17
   ATP [cytosol] + H2O [cytosol] + L-Arabinose [periplasm] => ADP [cytosol] + L-Arabinose [cytosol] + H+ [cytosol] + Phosphate [cytosol]

63. L-arabinose transport via proton antiport (periplasm)
   L-Arabinose [cytosol] + H+ [periplasm] => H+ [cytosol] + L-Arabinose [periplasm]
   Genes: WP_056963331.1

64. L-cysteine export via ABC system (cytoplasm to periplasm), EC 3.6.3.21
   ATP [cytosol] + L-Cysteine [cytosol] + H2O [cytosol] => ADP [cytosol] + H+ [cytosol] + Phosphate [cytosol] + L-Cysteine [periplasm]
   Genes: WP_054717806.1 and WP_082611684.1

65. L-cysteine uptake via ABC system (periplasm), EC 3.6.3.21
   ATP [cytosol] + H2O [cytosol] + L-Cysteine [periplasm] => ADP [cytosol] + L-Cysteine [cytosol] + H+ [cytosol] + Phosphate [cytosol]
   Genes: WP_054716524.1 and WP_054716955.1 and WP_056963636.1

66. L-cysteine export via facilitated transport
   L-Cysteine [cytosol] => L-Cysteine [periplasm]
   Genes: WP_056965241.1

67. Glutathione export via ABC system (cytoplasm to periplasm)
   ATP [cytosol] + Reduced glutathione [cytosol] + H2O [cytosol] => ADP [cytosol] + H+ [cytosol] + Phosphate [cytosol] + Reduced glutathione [periplasm]
   Genes: WP_056962672.1 or (WP_054717806.1 and WP_082611684.1)

68. Reduced glutathione via ABC system (periplasm)
   ATP [cytosol] + H2O [cytosol] + Reduced glutathione [periplasm] => ADP [cytosol] + Reduced glutathione [cytosol] + H+ [cytosol] + Phosphate [cytosol]

69. Lactose transport via proton aniport (periplasm)
   Lactose [cytosol] + H+ [periplasm] => H+ [cytosol] + Lactose [periplasm]
   Genes: WP_056963331.1

70. Lactose transport via proton symport (periplasm)
   H+ [periplasm] + Lactose [periplasm] <=> H+ [cytosol] + Lactose [cytosol]

71. L-lysine transport in via proton symport (periplasm)
   H+ [periplasm] + L-Lysine [periplasm] => H+ [cytosol] + L-Lysine [cytosol]
   Genes: WP_082611965.1

72. L-lysine transport out via proton antiport (cytoplasm to periplasm)
   L-Lysine [cytosol] + H+ [periplasm] => H+ [cytosol] + L-Lysine [periplasm]
   Genes: WP_056963109.1

73. Melibiose transport in via symport (periplasm)
   H+ [periplasm] + Melibiose [periplasm] => H+ [cytosol] + Melibiose [cytosol]
   Genes: WP_056962427.1

74. Melibiose transport in via antiport (periplasm)
   Melibiose [cytosol] + H+ [periplasm] => H+ [cytosol] + Melibiose [periplasm]
   Genes: WP_056963331.1